Organism: Arabidopsis thaliana
Source: MapMan bin assignment (PLAZA 5.0)

Genes assigned to this bin (2):
- PI-4KBETA1 (phosphatidylinositol 4-OH kinase beta1)
- PI-4KBETA2 (phosphatidylinositol 4-OH kinase beta2)

MapMan bin: Multi-process regulation > phosphatidylinositol and inositol phosphate system > biosynthesis > phosphatidylinositol kinase activities > phosphatidylinositol 4-kinase activities > phosphatidylinositol 4-kinase (PI4K-beta)
Identifier: 27.5.1.4.2.2
Parent bin: Multi-process regulation > phosphatidylinositol and inositol phosphate system > biosynthesis > phosphatidylinositol kinase activities > phosphatidylinositol 4-kinase activities
